Phytoene biosynthesis in Fusarium mangiferae

Class: Carotenoid biosynthesis. Proteins placed by automatic annotation (unreviewed entries).

Sub-pathway: all-trans-phytoene from geranylgeranyl diphosphate
Step 1 of 1: 15-cis-phytoene synthase (EC 2.5.1.32); lycopene beta-cyclase (EC 5.5.1.19). Genes: FMAN_14945 (A0A1L7U8R9)
  2 (2E,6E,10E)-geranylgeranyl diphosphate = 15-cis-phytoene + 2 diphosphate [RHEA:34475]
  gamma-carotene = all-trans-beta-carotene [RHEA:32239]
  all-trans-lycopene = gamma-carotene [RHEA:32219]
